MapMan bin: Multi-process regulation > phosphatidylinositol and inositol phosphate system > degradation
Species: Oryza brachyantha
Database: MapMan bin assignment (PLAZA 5.0)
Identifier: 27.5.2
Parent bin: Multi-process regulation > phosphatidylinositol and inositol phosphate system
Child terms with annotated genes: Multi-process regulation > phosphatidylinositol and inositol phosphate system > degradation > myo-inositol-1-phosphate phosphatase (1); Multi-process regulation > phosphatidylinositol and inositol phosphate system > degradation > inositol-phosphate monophosphatase (IMPL) (1); Multi-process regulation > phosphatidylinositol and inositol phosphate system > degradation > inositol-polyphosphate 1-phosphatase (SAL) (2); Multi-process regulation > phosphatidylinositol and inositol phosphate system > degradation > 5-phosphatase activities (20); Multi-process regulation > phosphatidylinositol and inositol phosphate system > degradation > phosphoinositide 3-phosphatase (PTEN) (1); Multi-process regulation > phosphatidylinositol and inositol phosphate system > degradation > phosphatidylinositol 3-phosphate phosphatase (MTM) (1); Multi-process regulation > phosphatidylinositol and inositol phosphate system > degradation > SAC phosphoinositide phosphatase activities (8); Multi-process regulation > phosphatidylinositol and inositol phosphate system > degradation > phosphatidylinositol phospholipase C (PI-PLC) (4)

Multi-process regulation > phosphatidylinositol and inositol phosphate system > degradation > myo-inositol-1-phosphate phosphatase (1):
- LOC102705514 (inositol monophosphatase 3)

Multi-process regulation > phosphatidylinositol and inositol phosphate system > degradation > inositol-phosphate monophosphatase (IMPL) (1):
- OB02G14620

Multi-process regulation > phosphatidylinositol and inositol phosphate system > degradation > inositol-polyphosphate 1-phosphatase (SAL) (2):
- LOC102699826 (3'(2'),5'-bisphosphate nucleotidase)
- LOC102700102 (3'(2'),5'-bisphosphate nucleotidase-like)

Multi-process regulation > phosphatidylinositol and inositol phosphate system > degradation > 5-phosphatase activities (20):
LOC102721094, OB05G11030, LOC102705503, OB03G20070, LOC102706779, LOC102721197, LOC102717581, OB08G27800, LOC102702296, LOC102700264, OB03G34550, OB09G21880, LOC102706641, LOC102700005, OB05G31550, OB02G24690, LOC102714625, OB01G15290, LOC102707033, LOC102704132

Multi-process regulation > phosphatidylinositol and inositol phosphate system > degradation > phosphoinositide 3-phosphatase (PTEN) (1):
LOC102704853

Multi-process regulation > phosphatidylinositol and inositol phosphate system > degradation > phosphatidylinositol 3-phosphate phosphatase (MTM) (1):
LOC102706122

Multi-process regulation > phosphatidylinositol and inositol phosphate system > degradation > SAC phosphoinositide phosphatase activities (8):
LOC102711235 LOC102707197 LOC102716909 LOC102711822 LOC102706203 OB02G27900 LOC102713329 LOC102720088

Multi-process regulation > phosphatidylinositol and inositol phosphate system > degradation > phosphatidylinositol phospholipase C (PI-PLC) (4):
LOC102703305, OB12G22710, OB07G32880, OB03G23440
